Protein modification > phosphorylation > CMGC protein kinase superfamily > CDK protein kinase families > protein kinase (CDKF/CDK20)
Selaginella moellendorffii, MapMan bin assignment (PLAZA 5.0)

Identifier: 18.4.3.1.6
Parent bin: Protein modification > phosphorylation > CMGC protein kinase superfamily > CDK protein kinase families

Genes assigned to this bin (1):
- SMO340G0302
